Pathway: Citrate cycle (TCA cycle) - Leishmania orientalis
KEGG pathway loi00020
Organism: Leishmania orientalis (Eukaryotes > Protists > Euglenozoa > Kinetoplasts)
Derived from the reference map by orthology, which does not show that the pathway is active here.
Class: Metabolism > Carbohydrate metabolism

Citrate cycle, first carbon oxidation, oxaloacetate => 2-oxoglutarate (module M00010, complete in this genome):
Step 1: Oxaloacetate + Acetyl-CoA <=> Citrate. Citrate + CoA <=> Acetyl-CoA + H2O + Oxaloacetate (R00351, EC 2.3.3.1). Catalysed by citrate synthase: LSCM4_07071 (92362910), LSCM4_07072 (92362911).
Step 2: Citrate <=> Isocitrate. Citrate <=> cis-Aconitate + H2O (R01325, EC 4.2.1.3). Catalysed by aconitate hydratase: LSCM4_07053 (92362892). Then: Isocitrate <=> cis-Aconitate + H2O (R01900, EC 4.2.1.3). Catalysed by aconitate hydratase: LSCM4_07053. Alternatively: Citrate <=> Isocitrate (R01324, EC 4.2.1.3). Catalysed by aconitate hydratase: LSCM4_07053.
Step 3: Isocitrate => 2-Oxoglutarate. Isocitrate + NADP+ <=> Oxalosuccinate + NADPH + H+ (R01899, EC 1.1.1.42). Catalysed by isocitrate dehydrogenase: LSCM4_02582 (92358543), LSCM4_06576 (92362427). Then: Oxalosuccinate <=> 2-Oxoglutarate + CO2 (R00268, EC 1.1.1.42). Catalysed by isocitrate dehydrogenase: LSCM4_02582, LSCM4_06576. Alternatively: Isocitrate + NADP+ <=> 2-Oxoglutarate + CO2 + NADPH + H+ (R00267, EC 1.1.1.42). Catalysed by isocitrate dehydrogenase: LSCM4_02582, LSCM4_06576.

Pyruvate oxidation, pyruvate => acetyl-CoA (module M00307, complete in this genome):
Step 1: Pyruvate + Thiamin diphosphate => 2-(alpha-Hydroxyethyl)thiamine diphosphate. Pyruvate + Thiamin diphosphate <=> 2-(alpha-Hydroxyethyl)thiamine diphosphate + CO2 (R00014, EC 1.2.4.1). Catalysed by pyruvate dehydrogenase E1 component subunit alpha: LSCM4_07136 (92362974); pyruvate dehydrogenase E1 component subunit beta: LSCM4_04529 (92360447).
Step 2: 2-(alpha-Hydroxyethyl)thiamine diphosphate + Enzyme N6-(lipoyl)lysine <=> [Dihydrolipoyllysine-residue acetyltransferase] S-acetyldihydrolipoyllysine + Thiamin diphosphate (R03270, EC 1.2.4.1). Catalysed by pyruvate dehydrogenase E1 component subunit alpha: LSCM4_07136; pyruvate dehydrogenase E1 component subunit beta: LSCM4_04529.
Step 3: [Dihydrolipoyllysine-residue acetyltransferase] S-acetyldihydrolipoyllysine <=> Acetyl-CoA + Enzyme N6-(dihydrolipoyl)lysine. Acetyl-CoA + Enzyme N6-(dihydrolipoyl)lysine <=> CoA + [Dihydrolipoyllysine-residue acetyltransferase] S-acetyldihydrolipoyllysine (R02569, EC 2.3.1.12). Catalysed by pyruvate dehydrogenase E2 component (dihydrolipoyllysine-residue acetyltransferase): LSCM4_00281 (92356303), LSCM4_05772 (92361636).
* Alternative to steps 1-3: Pyruvate => Acetyl-CoA. Pyruvate + CoA + NAD+ <=> Acetyl-CoA + CO2 + NADH + H+ (R00209, EC 1.2.1.104). Catalysed by pyruvate dehydrogenase E1 component subunit alpha: LSCM4_07136; pyruvate dehydrogenase E1 component subunit beta: LSCM4_04529; dihydrolipoyl dehydrogenase: LSCM4_03026 (92358979), LSCM4_03372 (92359314), LSCM4_03629 (92359560); pyruvate dehydrogenase E2 component (dihydrolipoyllysine-residue acetyltransferase): LSCM4_00281, LSCM4_05772.
Step 4: Enzyme N6-(dihydrolipoyl)lysine <=> Enzyme N6-(lipoyl)lysine. Enzyme N6-(dihydrolipoyl)lysine + NAD+ <=> Enzyme N6-(lipoyl)lysine + NADH + H+ (R07618, EC 1.8.1.4). Catalysed by dihydrolipoyl dehydrogenase: LSCM4_03026, LSCM4_03372, LSCM4_03629.

Citrate cycle (TCA cycle, Krebs cycle) (module M00009, partly present):
Step 1: Acetyl-CoA + Oxaloacetate <=> Citrate. Reaction R00351 (LSCM4_07071, LSCM4_07072), as in step 1 of module M00010.
Step 2: Citrate <=> Isocitrate. Reaction R01325 (LSCM4_07053), as in step 2 of module M00010. Then: Reaction R01900 (LSCM4_07053), as in step 2 of module M00010. Alternatively: Reaction R01324 (LSCM4_07053), as in step 2 of module M00010.
Step 3: Isocitrate => 2-Oxoglutarate. Reaction R01899 (LSCM4_02582, LSCM4_06576), as in step 3 of module M00010. Then: Reaction R00268 (LSCM4_02582, LSCM4_06576), as in step 3 of module M00010. Alternatively: Reaction R00267 (LSCM4_02582, LSCM4_06576), as in step 3 of module M00010.
Step 4: 2-Oxoglutarate + Enzyme N6-(lipoyl)lysine => [Dihydrolipoyllysine-residue succinyltransferase] S-succinyldihydrolipoyllysine. 2-Oxoglutarate + Thiamin diphosphate <=> 3-Carboxy-1-hydroxypropyl-ThPP + CO2 (R00621, EC 1.2.4.2). Catalysed by 2-oxoglutarate dehydrogenase E1 component: LSCM4_00374 (92356390), LSCM4_04161 (92360084). Then: 3-Carboxy-1-hydroxypropyl-ThPP + Enzyme N6-(lipoyl)lysine <=> [Dihydrolipoyllysine-residue succinyltransferase] S-succinyldihydrolipoyllysine + Thiamin diphosphate (R03316, EC 1.2.4.2). Catalysed by 2-oxoglutarate dehydrogenase E1 component: LSCM4_00374, LSCM4_04161. Alternatively: 2-Oxoglutarate + Enzyme N6-(lipoyl)lysine <=> [Dihydrolipoyllysine-residue succinyltransferase] S-succinyldihydrolipoyllysine + CO2 (R01700, EC 1.2.4.2). Catalysed by 2-oxoglutarate dehydrogenase E1 component: LSCM4_00374, LSCM4_04161.
Step 5: [Dihydrolipoyllysine-residue succinyltransferase] S-succinyldihydrolipoyllysine <=> Succinyl-CoA + Enzyme N6-(dihydrolipoyl)lysine. Succinyl-CoA + Enzyme N6-(dihydrolipoyl)lysine <=> CoA + [Dihydrolipoyllysine-residue succinyltransferase] S-succinyldihydrolipoyllysine (R02570, EC 2.3.1.61). Catalysed by 2-oxoglutarate dehydrogenase E2 component (dihydrolipoamide succinyltransferase): LSCM4_04008 (92359934).
Step 6: Enzyme N6-(dihydrolipoyl)lysine <=> Enzyme N6-(lipoyl)lysine. Reaction R07618 (LSCM4_03026, LSCM4_03372, LSCM4_03629), as in step 4 of module M00307.
Step 7: Succinyl-CoA <=> Succinate. GTP + Succinate + CoA <=> GDP + Orthophosphate + Succinyl-CoA (R00432, EC 6.2.1.4). Catalysed by succinyl-CoA synthetase alpha subunit: LSCM4_04572 (92360489), LSCM4_04573 (92360490); succinyl-CoA synthetase beta subunit: LSCM4_00315 (92356335). Alternatively: ITP + Succinate + CoA <=> IDP + Orthophosphate + Succinyl-CoA (R00727, EC 6.2.1.4). Catalysed by succinyl-CoA synthetase alpha subunit: LSCM4_04572, LSCM4_04573; succinyl-CoA synthetase beta subunit: LSCM4_00315.
Step 8: Succinate <=> Fumarate. Quinone + Succinate <=> Hydroquinone + Fumarate (R02164, EC 1.3.5.1). Catalysed by succinate dehydrogenase (ubiquinone) flavoprotein subunit: LSCM4_05457 (92361331).
Step 9: Fumarate <=> (S)-Malate. (S)-Malate <=> Fumarate + H2O (R01082, EC 4.2.1.2). Catalysed by fumarate hydratase, class I: LSCM4_05315 (92361196).
Step 10: (S)-Malate <=> Oxaloacetate. (S)-Malate + NAD+ <=> Oxaloacetate + NADH + H+ (R00342, EC 1.1.1.37). Catalysed by malate dehydrogenase: LSCM4_04054 (92359978); malate dehydrogenase: LSCM4_00772 (92356780), LSCM4_06453 (92362307).

Further reactions:
* Oxaloacetate => Phosphoenolpyruvate. ATP + Oxaloacetate <=> ADP + Phosphoenolpyruvate + CO2 (R00341, EC 4.1.1.49). Catalysed by phosphoenolpyruvate carboxykinase (ATP): LSCM4_04258 (92360179), LSCM4_04259 (92360180).

Modules complete in this genome:
* Citrate cycle, first carbon oxidation, oxaloacetate => 2-oxoglutarate (M00010)
* Gluconeogenesis, oxaloacetate => fructose-6P (M00003)
* Pyruvate oxidation, pyruvate => acetyl-CoA (M00307)
